Organism: Enterococcus gallinarum. Proteins placed by automatic annotation (unreviewed entries).

Member: N-acetylmuramic acid 6-phosphate etherase (EC 4.2.1.126). Genes: murQ (NCTC12360_03118, A0A1V8Z781)
  N-acetyl-D-muramate 6-phosphate + H2O = N-acetyl-D-glucosamine 6-phosphate + (R)-lactate [RHEA:26410]

Pathway: N-acetylmuramate degradation (amino-sugar metabolism) in Enterococcus gallinarum.
